Carbohydrate-active enzymes of one genome, by CAZy family (locus or protein name [GenBank protein]).
Glycoside Hydrolases (GH) in 37 proteins; GlycosylTransferases (GT) in 50 proteins; Carbohydrate Esterases (CE) in 15 proteins; Carbohydrate-Binding Modules (CBM) in 11 proteins

GH3
  BN939_03930 (BglS) [CDM74541.1]
  BN939_04560 (LpqI) [CDM74604.1]
GH5
  BN939_14670 [CDM75615.1]
GH6
  BN939_00960 (CelA) [CDM74246.1]
GH13
  BN939_37050 (AglA) [CDM77842.1]
  BN939_26740 (Tres_1) [CDM76821.1]
  BN939_02950 (TreS) [CDM74443.1]
  BN939_23000 (TreY) [CDM76447.1]
  BN939_38810 [CDM78018.1]
GH15
  BN939_36280 [CDM77765.1]
GH16
  BN939_28230 [CDM76969.1]
  BN939_05240 [CDM74672.1]
GH18
  BN939_19340 [CDM76081.1]
GH29
  BN939_27660 [CDM76912.1]
GH38
  BN939_09340 [CDM75082.1]
GH57
  BN939_16030 [CDM75751.1]
GH64
  BN939_24630 [CDM76610.1]
GH65
  BN939_11020 [CDM75250.1]
  BN939_21790 (Otsb1) [CDM76326.1]
GH65+CBM32
  BN939_18360 [CDM75983.1]
GH76
  BN939_06170 [CDM74765.1]
GH77
  BN939_25830 (MalQ) [CDM76730.1]
GH92
  BN939_09020 [CDM75050.1]
GH178
  MMARE11_28440 [CDM76990.1]
GH183
  MMARE11_25050 [CDM76652.1]
  MMARE11_50430 [CDM79225.1]
GHnc
  BN939_42780 (LpqU) [CDM78415.1]
  BN939_40230 [CDM78160.1]
  BN939_26930 [CDM76840.1]
  MMARE11_37700 [CDM77907.1]
  MMARE11_28750 [CDM77021.1]
  MMARE11_28380 [CDM76984.1]
GT1
  BN939_18980 [CDM76045.1]
  BN939_16740 [CDM75822.1]
  BN939_01350 [CDM74284.1]
  BN939_22750 [CDM76422.1]
GT2
  BN939_22730 [CDM76420.1]
  BN939_22710 (Wbbl2) [CDM76418.1]
  BN939_22350 (LosA) [CDM76382.1]
  BN939_49150 (Ppm1_2) [CDM79064.1]
  BN939_51680 [CDM79355.1]
  BN939_22330 [CDM76380.1]
  BN939_08350 [CDM74983.1]
  BN939_12420 (Wbbl1) [CDM75390.1]
  BN939_09770 [CDM75125.1]
  BN939_22550 (WcaA) [CDM76402.1]
  BN939_51930 (GlfT) [CDM79380.1]
  BN939_29510 (Ppm1B) [CDM77097.1]
  BN939_49530 [CDM79113.1]
  BN939_51560 [CDM79343.1]
GT4
  BN939_07610 [CDM74909.1]
  BN939_08530 (PimB) [CDM75001.1]
  BN939_20350 (PimA) [CDM76182.1]
  BN939_16020 [CDM75750.1]
  BN939_40380 [CDM78175.1]
  BN939_31330 [CDM77277.1]
  BN939_28460 [CDM76992.1]
  BN939_25500 [CDM76697.1]
  BN939_04360 [CDM74584.1]
  BN939_43280 [CDM78465.1]
  BN939_24760 (fragment) [CDM76623.1]
GT20
  BN939_47880 (OtsA) [CDM78925.1]
GT26
  BN939_43160 [CDM78453.1]
GT28
  BN939_30930 (MurG) [CDM77237.1]
GT35
  BN939_38800 (GlgP) [CDM78017.1]
  BN939_24870 [CDM76634.1]
GT39
  BN939_43050 [CDM78442.1]
GT51
  BN939_00680 (Pona1) [CDM74218.1]
  BN939_49950 (Pona2) [CDM79161.1]
GT53
  BN939_51760 (EmbC) [CDM79363.1]
  BN939_51770 (EmbA) [CDM79364.1]
  BN939_51780 (EmbB) [CDM79365.1]
GT81
  BN939_40420 [CDM78179.1]
GT83
  BN939_23620 [CDM76509.1]
GT85
  BN939_51750 [CDM79362.1]
GT87
  BN939_31260 [CDM77270.1]
  BN939_41060 [CDM78243.1]
GT89
  BN939_51900 [CDM79377.1]
GT119
  MMARE11_30940 (FtsW) [CDM77238.1]
  MMARE11_00190 (RodA) [CDM74169.1]
GTnc+GT4
  BN939_43190 [CDM78456.1]
CE1
  BN939_02980 (FbpC) [CDM74446.1]
  BN939_51890 (FbpA) [CDM79376.1]
  BN939_43690 (Fbpc_2) [CDM78506.1]
CE4
  BN939_41910 [CDM78328.1]
  BN939_11780 [CDM75326.1]
CE5
  BN939_37210 [CDM77858.1]
  BN939_10560 (Cut3) [CDM75204.1]
  BN939_50720 (Cut5) [CDM79260.1]
  BN939_10550 (Cut4) [CDM75203.1]
  BN939_23420 (Cut1) [CDM76489.1]
  BN939_28550 (Cfp21) [CDM77001.1]
  BN939_28290 [CDM76975.1]
CE9
  BN939_11500 (NagA) [CDM75298.1]
CE14
  BN939_40980 (MshB) [CDM78235.1]
  BN939_42050 (McA) [CDM78342.1]
CBM2
  BN939_28730 [CDM77019.1]
  BN939_33120 (fragment) [CDM77454.1]
CBM2+CBM2
  BN939_46320 [CDM78769.1]
CBM2+CBM2+GH18
  BN939_40930 [CDM78230.1]
CBM13
  BN939_37930 [CDM77930.1]
CBM48+GH13
  BN939_38820 (GlgB) [CDM78019.1]
  BN939_34320 (Trex_1) [CDM77573.1]
  BN939_23010 (TreX) [CDM76448.1]
  BN939_22990 (TreZ) [CDM76446.1]
CBM50
  BN939_36800 [CDM77817.1]

The entry described above is Mycobacterium marinum E11.